# A6HTX4
Organism: Rattus norvegicus (translated from human by orthology)
Modification: phosphorylation
Evidence: text mining, prediction, high-throughput screens or automatic expansion of pathway diagrams; not curated as such by hand; the effect may be indirect

Proteins and sites reported downstream:
- Bcl2: Ser70 [REACH; PMID 35183115]
- Chuk: Ser180 [REACH; PMID 31300317]
- Gsk3b: Ser9 [REACH, Sparser; PMID 26638989]
- Nfkbia: Ser32 [REACH; PMID 31300317]
- Rela: Ser276 [Sparser; PMID 19828731]; Ser535 [REACH, Sparser; PMID 23266528, 25647268]
- Stat1: Ser727 [REACH, Sparser; PMID 15585657, 30275408]
- Stat3: Tyr705 [Sparser; PMID 32527985]; Ser727 [Sparser; PMID 27447722]